EMBL GEMs Brachyspira alvinipulli ATCC 51933: Threonine and Lysine Metabolism
Organism: Brachyspira alvinipulli ATCC 51933
13 reactions and 15 genes.
The model file names no subsystems; reactions are grouped by the subsystem or pathway that their identifiers have in BiGG, VMH, KEGG or MetaCyc, so a group may be only a fragment of its pathway.

reaction | equation | compartment | EC | gene rule | PMID
Aspartate kinase | L-Aspartate + ATP <-> 4-Phospho-L-aspartate + ADP | cytosol | 2.7.2.4 | WP_028328842.1 | -
Aspartate-semialdehyde dehydrogenase | L-Aspartate 4-semialdehyde + Nicotinamide adenine dinucleotide phosphate + Phosphate <-> 4-Phospho-L-aspartate + H+ + Nicotinamide adenine dinucleotide phosphate - reduced | cytosol | 1.2.1.11 | WP_028330361.1 | -
L-allo-threonine dehydrogenase | L-Allo-threonine + Nicotinamide adenine dinucleotide phosphate <-> L-2-Amino-3-oxobutanoate + H+ + Nicotinamide adenine dinucleotide phosphate - reduced | cytosol | 1.1.1.381 | WP_028330314.1 | -
Homoserine dehydrogenase (NADPH) | L-Homoserine + Nicotinamide adenine dinucleotide phosphate <-> L-Aspartate 4-semialdehyde + H+ + Nicotinamide adenine dinucleotide phosphate - reduced | cytosol | 1.1.1.3 | WP_028329734.1 | -
Dihydrodipicolinate synthase | L-Aspartate 4-semialdehyde + Pyruvate -> 2,3-Dihydrodipicolinate + H+ + 2 H2O | cytosol | - | WP_028330209.1 | -
Dihydrodipicolinate reductase (NADPH) | 2,3-Dihydrodipicolinate + H+ + Nicotinamide adenine dinucleotide phosphate - reduced -> Nicotinamide adenine dinucleotide phosphate + 2,3,4,5-Tetrahydrodipicolinate | cytosol | 1.3.1.26 | WP_028330208.1 | -
Tetrahydrodipicolinate succinylase | H2O + Succinyl-CoA + 2,3,4,5-Tetrahydrodipicolinate -> Coenzyme A + N-Succinyl-2-L-amino-6-oxoheptanedioate | cytosol | 2.3.1.117 | WP_028330207.1 | -
Succinyldiaminopimelate transaminase | 2-Oxoglutarate + N-Succinyl-LL-2,6-diaminoheptanedioate <-> L-Glutamate + N-Succinyl-2-L-amino-6-oxoheptanedioate | cytosol | 2.6.1.17 | WP_028329836.1 or WP_028331051.1 | -
Homoserine kinase | ATP + L-Homoserine -> ADP + H+ + O-Phospho-L-homoserine | cytosol | 2.7.1.39 | WP_028329051.1 | -
Threonine synthase | H2O + O-Phospho-L-homoserine -> Phosphate + L-Threonine | cytosol | 4.2.3.1 | WP_028329052.1 or WP_028330458.1 | -
Succinyl-diaminopimelate desuccinylase | H2O + N-Succinyl-LL-2,6-diaminoheptanedioate -> LL-2,6-Diaminoheptanedioate + Succinate | cytosol | 3.5.1.18 | WP_051436845.1 | -
Diaminopimelate epimerase | LL-2,6-Diaminoheptanedioate <-> Meso-2,6-Diaminoheptanedioate | cytosol | 5.1.1.7 | WP_028329529.1 | -
Diaminopimelate decarboxylase | Meso-2,6-Diaminoheptanedioate + H+ -> CO2 + L-Lysine | cytosol | 4.1.1.20 | WP_028331091.1 | -